Na+-translocating NADH dehydrogenase in Candidatus Jettenia caeni

Genome GCA_030583625.1 (Planctomycetota); 4 of 7 orthologous groups present.

- NqrC, Na+-transporting NADH:ubiquinone oxidoreductase, subunit NqrC (COG2869; EC 7.2.1.1): QY317_03455 (WKZ16364.1, 240 aa)
  a ubiquinone + n Na(+)(in) + NADH + H(+) = a ubiquinol + n Na(+)(out) + NAD(+)
- NqrD, Na+-transporting NADH:ubiquinone oxidoreductase, subunit NqrD (COG1347; EC 7.2.1.1): QY317_03460 (WKZ16365.1, 471 aa)
  a ubiquinone + n Na(+)(in) + NADH + H(+) = a ubiquinol + n Na(+)(out) + NAD(+)
- NqrE, Na+-transporting NADH:ubiquinone oxidoreductase, subunit NqrE (COG2209; EC 7.2.1.1): QY317_03460 (WKZ16365.1, 471 aa)
  a ubiquinone + n Na(+)(in) + NADH + H(+) = a ubiquinol + n Na(+)(out) + NAD(+)
- NqrF, Na+-transporting NADH:ubiquinone oxidoreductase, subunit NqrF (COG2871; EC 7.2.1.1): QY317_03465 (WKZ16366.1, 542 aa)
  a ubiquinone + n Na(+)(in) + NADH + H(+) = a ubiquinol + n Na(+)(out) + NAD(+)
Not found in this genome: NqrA (COG1726), NqrB (COG1805), NqrM (COG2991)
